Organism: Miscanthus sinensis
Source: MapMan bin assignment (PLAZA 5.0)

Genes assigned to this bin (2):
- Misin07G066800
- MisinT345200

MapMan bin: Carbohydrate metabolism > starch metabolism > granule initiation > initiation factor (MRC/PII1)
Identifier: 3.2.1.3
Parent bin: Carbohydrate metabolism > starch metabolism > granule initiation
